Biotin biosynthesis in Marinomonas algicola SM1966

Genome GCF_014805825.1 (Gammaproteobacteria); 6 of 8 orthologous groups present.

- UbiE, Ubiquinone/menaquinone biosynthesis C-methylase UbiE/MenG (COG2226): IEZ33_RS02075 (WP_191602082.1, 251 aa), IEZ33_RS06155 (WP_191602813.1, 246 aa), IEZ33_RS06370 (WP_191602853.1, 286 aa), IEZ33_RS06495 (WP_191602876.1, 251 aa), IEZ33_RS14330 (WP_191600710.1, 265 aa), IEZ33_RS15730 (WP_206696863.1, 221 aa), IEZ33_RS16520 (WP_191601113.1, 247 aa), IEZ33_RS18520 (WP_191601463.1, 196 aa)
- BioF, 7-keto-8-aminopelargonate synthetase (COG0156; EC 2.3.1.47): IEZ33_RS14340 (WP_191600712.1, 390 aa), IEZ33_RS17995 (WP_191601368.1, 401 aa)
  6-carboxyhexanoyl-[ACP] + L-alanine + H(+) = (8S)-8-amino-7-oxononanoate + holo-[ACP] + CO2
- BioA, Adenosylmethionine-8-amino-7-oxononanoate aminotransferase (COG0161; EC 2.6.1.62): IEZ33_RS05460 (WP_191602684.1, 445 aa), IEZ33_RS14355 (WP_191600715.1, 435 aa)
  (8S)-8-amino-7-oxononanoate + S-adenosyl-L-methionine = S-adenosyl-4-methylsulfanyl-2-oxobutanoate + (7R,8S)-7,8-diammoniononanoate
- BioD, Dethiobiotin synthetase (COG0132; EC 6.3.3.3): IEZ33_RS14325 (WP_191600709.1, 230 aa)
  (7R,8S)-7,8-diammoniononanoate + CO2 + ATP = (4R,5S)-dethiobiotin + ADP + phosphate + 3 H(+)
- BioB, Biotin synthase (COG0502; EC 2.8.1.6): IEZ33_RS14345 (WP_191600713.1, 353 aa)
  (4R,5S)-dethiobiotin + (sulfur carrier)-SH + 2 reduced [2Fe-2S]-[ferredoxin] + 2 S-adenosyl-L-methionine = (sulfur carrier)-H + biotin + 2 5'-deoxyadenosine + 2 L-methionine + 2 oxidized [2Fe-2S]-[ferredoxin]
- BirA2, Biotin-protein ligase (COG0340; EC 6.3.4.15): IEZ33_RS00935 (WP_191601876.1, 317 aa)
  biotin + L-lysyl-[protein] + ATP = N(6)-biotinyl-L-lysyl-[protein] + AMP + diphosphate + H(+)
Not found in this genome: CypX (COG2124), BioW (COG1424)
